L-homocysteine biosynthesis in Isoptericola variabilis 225

Class: Amino-acid biosynthesis. Proteins placed by automatic annotation (unreviewed entries).

Sub-pathway: L-homocysteine from S-adenosyl-L-homocysteine
Step 1 of 1: adenosylhomocysteinase (EC 3.13.2.1). Genes: ahcY (Isova_2368, F6FRM5)
  S-adenosyl-L-homocysteine + H2O = L-homocysteine + adenosine [RHEA:21708]
